Peroxisome - Capnocytophaga endodontalis
KEGG pathway capn04146
Organism: Capnocytophaga endodontalis (Prokaryotes > Bacteria > Bacteroidota > Capnocytophaga)
Derived from the reference map by orthology, which does not show that the pathway is active here.
Only part of this genome's gene assignments is listed here.
Class: Cellular Processes > Transport and catabolism

## Genes
- CBG49_00435: isocitrate dehydrogenase (NADP(+)) [K00031; EC 1.1.1.42]
- CBG49_00995: mevalonate kinase [K00869; EC 2.7.1.36]
- CBG49_12240: long-chain fatty acid--CoA ligase [K01897; EC 6.2.1.3]
- CBG49_13080: long-chain fatty acid--CoA ligase [K01897; EC 6.2.1.3]
- CBG49_01405: superoxide dismutase [K04564; EC 1.15.1.1]
- CBG49_14280: superoxide dismutase [K04564; EC 1.15.1.1]
